Pathway: Nucleotide excision repair - Pseudoblastomonas marina
KEGG pathway bmaa03420
Organism: Pseudoblastomonas marina (Prokaryotes > Bacteria > Alphaproteobacteria > Pseudoblastomonas)
Projected from a reference pathway through KEGG orthologs, so not all of it need apply to this organism.
Class: Genetic Information Processing > Replication and repair

## Genes
- mfd (T8S45_04725): transcription-repair coupling factor [K03723; EC 5.6.2.4]
- uvrA (T8S45_02615): excinuclease ABC subunit UvrA [K03701]
- uvrB (T8S45_00270): excinuclease ABC subunit UvrB [K03702]
- uvrC (T8S45_02440): excinuclease ABC subunit UvrC [K03703]
- T8S45_02810: UvrD-helicase domain-containing protein [K03657; EC 5.6.2.4]
- polA (T8S45_13225): DNA polymerase I [K02335; EC 2.7.7.7]
- ligA (T8S45_03230): NAD-dependent DNA ligase LigA [K01972; EC 6.5.1.2]
